L-threonine biosynthesis in Pedobacter nutrimenti

Class: Amino-acid biosynthesis. Proteins placed by automatic annotation (unreviewed entries).

Sub-pathway: L-threonine from L-aspartate
Step 1 of 5: aspartate kinase (EC 2.7.2.4). Genes: B0O44_10595 (A0A318UAW8), B0O44_105322 (A0A318UFN8)
  L-aspartate + ATP = 4-phospho-L-aspartate + ADP [RHEA:23776]
Step 1 of 5: aspartate kinase (EC 2.7.2.4); homoserine dehydrogenase (EC 1.1.1.3). Genes: B0O44_109173 (A0A318U7U8)
  L-aspartate + ATP = 4-phospho-L-aspartate + ADP [RHEA:23776]
  L-homoserine + NAD(+) = L-aspartate 4-semialdehyde + NADH + H(+) [RHEA:15757]
  L-homoserine + NADP(+) = L-aspartate 4-semialdehyde + NADPH + H(+) [RHEA:15761]
Step 2 of 5: aspartate-semialdehyde dehydrogenase (EC 1.2.1.11). Genes: asd (B0O44_10939, A0A318UBU1)
  L-aspartate 4-semialdehyde + phosphate + NADP(+) = 4-phospho-L-aspartate + NADPH + H(+) [RHEA:24284]
Step 3 of 5: homoserine dehydrogenase (EC 1.1.1.3). Genes: B0O44_101253 (A0A318UMN0)
  L-homoserine + NADP(+) = L-aspartate 4-semialdehyde + NADPH + H(+) [RHEA:15761]
Step 4 of 5: homoserine kinase (EC 2.7.1.39). Genes: thrB (B0O44_109172, A0A318U969)
  L-homoserine + ATP = O-phospho-L-homoserine + ADP + H(+) [RHEA:13985]
Step 5 of 5: threonine synthase (EC 4.2.3.1). Genes: B0O44_109171 (A0A318U7T1)
  O-phospho-L-homoserine + H2O = L-threonine + phosphate [RHEA:10840]
